Target: Lonrf1
Organism: Rattus norvegicus (translated from human by orthology)
Identifier: A0A0G2K313

Regulation collected from pathway and interaction resources:
- A0A0G2JSI8 regulates transcription of Lonrf1 [HTRIdb; PMID 20610535]
- Binding partners, no direction known: A6JIJ3 [InnateDB, IntAct; PMID 25416956, 32296183]; Alas1 [InnateDB, IntAct; PMID 25416956, 32296183]; Ube2l6 [IntAct, SPIKE; PMID 19549727, 25416956, 32296183]; Xiap [InnateDB, IntAct; PMID 25416956, 31515488, 32296183]